Organism: Aegilops tauschii
Source: MapMan bin assignment (PLAZA 5.0)

Pantothenate (1):
AET3Gv20340400

Pantothenate kinase (2):
AET7Gv20436300, AET5Gv20739700

Phosphopantothenoylcysteine synthetase (1):
AET7Gv21272900

Phosphopantothenoylcysteine decarboxylase (1):
AET7Gv20426800

Phosphopantetheine adenylyl transferase (1):
AET6Gv20254200

Kinase (2):
AET3Gv20020400, AET3Gv20383400

MapMan bin: Coenzyme metabolism > coenzyme A biosynthesis
Identifier: 7.4
Parent bin: Coenzyme metabolism
Child terms with annotated genes: Coenzyme metabolism > coenzyme A biosynthesis > pantothenate biosynthesis (1); Coenzyme metabolism > coenzyme A biosynthesis > pantothenate kinase (2); Coenzyme metabolism > coenzyme A biosynthesis > phosphopantothenoylcysteine synthetase (1); Coenzyme metabolism > coenzyme A biosynthesis > phosphopantothenoylcysteine decarboxylase (1); Coenzyme metabolism > coenzyme A biosynthesis > phosphopantetheine adenylyl transferase (1); Coenzyme metabolism > coenzyme A biosynthesis > dephospho-coenzyme A kinase (2)
